Pathway: Alanine, aspartate and glutamate metabolism - Streptomyces phytohabitans
KEGG pathway spih00250
Organism: Streptomyces phytohabitans (Prokaryotes > Bacteria > Actinomycetota > Streptomyces)
Projected from a reference pathway through KEGG orthologs, so not all of it need apply to this organism.
Only part of this genome's gene assignments is listed here.
Class: Metabolism > Amino acid metabolism

Reactions:
- 4-Aminobutanoate <=> Succinate semialdehyde. 4-Aminobutanoate + 2-Oxoglutarate <=> Succinate semialdehyde + L-Glutamate (R01648, EC 2.6.1.19). Catalysed by 4-aminobutyrate aminotransferase / (S)-3-amino-2-methylpropionate transaminase / 5-aminovalerate transaminase: gabT (ABXR15_05780).
- L-Glutamate <=> Ammonia + 2-Oxoglutarate. L-Glutamate + NADP+ + H2O <=> 2-Oxoglutarate + Ammonia + NADPH + H+ (R00248, EC 1.4.1.13, 1.4.1.4). Catalysed by glutamate dehydrogenase (NADP+): gdhA (ABXR15_01435); glutamate synthase (NADPH) large chain: gltB (ABXR15_22170).
- L-Glutamine + 2-Oxoglutarate => L-Glutamate. 2 L-Glutamate + NADP+ <=> L-Glutamine + 2-Oxoglutarate + NADPH + H+ (R00114, EC 1.4.1.13). Catalysed by glutamate synthase (NADPH) large chain: gltB.
- L-Glutamate => L-Glutamine. ATP + L-Glutamate + Ammonia <=> ADP + Orthophosphate + L-Glutamine (R00253, EC 6.3.1.2). Catalysed by glutamine synthetase: glnA (ABXR15_21295), ABXR15_24940.
- L-Glutamine => Ammonia + L-Glutamate. L-Glutamine + H2O <=> L-Glutamate + Ammonia (R00256, EC 3.5.1.2, 6.3.5.5). Catalysed by carbamoyl-phosphate synthase large subunit: carB (ABXR15_25640); carbamoyl-phosphate synthase small subunit: carA (ABXR15_25635); phosphoribosylformylglycinamidine synthase subunit PurQ / glutaminase: purQ (ABXR15_14415).
- L-Glutamine => Carbamoyl phosphate. 2 ATP + L-Glutamine + HCO3- + H2O <=> 2 ADP + Orthophosphate + L-Glutamate + Carbamoyl phosphate (R00575, EC 6.3.5.5). Catalysed by carbamoyl-phosphate synthase large subunit: carB; carbamoyl-phosphate synthase small subunit: carA.
- L-Glutamine => D-Glucosamine 6-phosphate. L-Glutamine + D-Fructose 6-phosphate <=> L-Glutamate + D-Glucosamine 6-phosphate (R00768, EC 2.6.1.16). Catalysed by glutamine---fructose-6-phosphate transaminase (isomerizing): ABXR15_07475, glmS (ABXR15_09690), glmS (ABXR15_18130).
- L-Glutamine => 5-Phosphoribosylamine. 5-Phosphoribosylamine + Diphosphate + L-Glutamate <=> L-Glutamine + 5-Phospho-alpha-D-ribose 1-diphosphate + H2O (R01072, EC 2.4.2.14). Catalysed by amidophosphoribosyltransferase: purF (ABXR15_14450).
- (S)-1-Pyrroline-5-carboxylate <=> L-Glutamate. (S)-1-Pyrroline-5-carboxylate + NAD+ + 2 H2O <=> L-Glutamate + NADH + H+ (R00707, EC 1.2.1.88). Catalysed by 1-pyrroline-5-carboxylate dehydrogenase: pruA (ABXR15_06325).
- (S)-1-Pyrroline-5-carboxylate <=> L-Glutamate. (S)-1-Pyrroline-5-carboxylate + NADP+ + 2 H2O <=> L-Glutamate + NADPH + H+ (R00708, EC 1.2.1.88). Catalysed by 1-pyrroline-5-carboxylate dehydrogenase: pruA.
- L-Alanine <=> Pyruvate. L-Alanine + 2-Oxoglutarate <=> Pyruvate + L-Glutamate (R00258, EC 2.6.1.2). Catalysed by alanine-synthesizing transaminase: ABXR15_08385.
- Pyruvate => L-Alanine. L-Alanine + NAD+ + H2O <=> Pyruvate + Ammonia + NADH + H+ (R00396, EC 1.4.1.1). Catalysed by alanine dehydrogenase: ald (ABXR15_23375).
- L-Aspartate <=> Oxaloacetate. L-Aspartate + 2-Oxoglutarate <=> Oxaloacetate + L-Glutamate (R00355, EC 2.6.1.1). Catalysed by aspartate aminotransferase: ABXR15_10010.
- L-Aspartate <=> L-Asparagine. ATP + L-Aspartate + L-Glutamine + H2O <=> AMP + Diphosphate + L-Asparagine + L-Glutamate (R00578, EC 6.3.5.4). Catalysed by asparagine synthase (glutamine-hydrolysing): ABXR15_01170, ABXR15_01510, ABXR15_09385, asnB (ABXR15_25095).
- L-Aspartate => N6-(1,2-Dicarboxyethyl)-AMP. GTP + IMP + L-Aspartate <=> GDP + Orthophosphate + N6-(1,2-Dicarboxyethyl)-AMP (R01135, EC 6.3.4.4). Catalysed by adenylosuccinate synthase: ABXR15_14270.
- N6-(1,2-Dicarboxyethyl)-AMP => Fumarate. N6-(1,2-Dicarboxyethyl)-AMP <=> Fumarate + AMP (R01083, EC 4.3.2.2). Catalysed by adenylosuccinate lyase: purB (ABXR15_26600).
- N-(L-Arginino)succinate => Fumarate. N-(L-Arginino)succinate <=> Fumarate + L-Arginine (R01086, EC 4.3.2.1). Catalysed by argininosuccinate lyase: argH (ABXR15_25160).
